Protoporphyrin-IX biosynthesis in Marinobacter santoriniensis NKSG1

Class: Porphyrin-containing compound metabolism. Proteins placed by automatic annotation (unreviewed entries).

Sub-pathway: 5-aminolevulinate from L-glutamyl-tRNA(Glu)
Step 1 of 2: glutamyl-tRNA reductase (EC 1.2.1.70). Genes: hemA (MSNKSG1_00933, M7D8T5)
  (S)-4-amino-5-oxopentanoate + tRNA(Glu) + NADP(+) = L-glutamyl-tRNA(Glu) + NADPH + H(+) [RHEA:12344]
Step 2 of 2: glutamate-1-semialdehyde 2,1-aminomutase (EC 5.4.3.8). Genes: hemL (MSNKSG1_17586, M7CKP2)
  (S)-4-amino-5-oxopentanoate = 5-aminolevulinate [RHEA:14265]

Sub-pathway: coproporphyrinogen-III from 5-aminolevulinate
Step 1 of 4: porphobilinogen synthase (EC 4.2.1.24). Genes: MSNKSG1_12772 (M7D2J2)
  2 5-aminolevulinate = porphobilinogen + 2 H2O + H(+) [RHEA:24064]
Step 2 of 4: hydroxymethylbilane synthase (EC 2.5.1.61). Genes: hemC (MSNKSG1_17071, M7D031)
  4 porphobilinogen + H2O = hydroxymethylbilane + 4 NH4(+) [RHEA:13185]
Step 3 of 4: uroporphyrinogen-III synthase (EC 4.2.1.75). Genes: MSNKSG1_17066 (M7D8Y0)
  hydroxymethylbilane = uroporphyrinogen III + H2O [RHEA:18965]
Step 4 of 4: uroporphyrinogen decarboxylase (EC 4.1.1.37). Genes: hemE (MSNKSG1_18325, M7CPB2)
  uroporphyrinogen III + 4 H(+) = coproporphyrinogen III + 4 CO2 [RHEA:19865]

Sub-pathway: protoporphyrinogen-IX from coproporphyrinogen-III (AdoMet route)
Step 1 of 1: coproporphyrinogen dehydrogenase (EC 1.3.98.3). Genes: MSNKSG1_11048 (M7DFH8)
  coproporphyrinogen III + 2 S-adenosyl-L-methionine = protoporphyrinogen IX + 2 5'-deoxyadenosine + 2 L-methionine + 2 CO2 [RHEA:15425]

Sub-pathway: protoporphyrinogen-IX from coproporphyrinogen-III (O2 route)
Step 1 of 1: coproporphyrinogen oxidase (EC 1.3.3.3). Genes: hemF (MSNKSG1_14852, M7D1G8)
  coproporphyrinogen III + O2 + 2 H(+) = protoporphyrinogen IX + 2 CO2 + 2 H2O [RHEA:18257]

Sub-pathway: protoporphyrin-IX from protoporphyrinogen-IX
Step 1 of 1. Genes: MSNKSG1_17601 (M7CM03)
  protoporphyrinogen IX + 3 A = protoporphyrin IX + 3 AH2 [RHEA:62000]
